A KEGG organism pathway
Organism: Vibrio astriarenae (Prokaryotes > Bacteria > other Gammaproteobacteria > Vibrio)
Derived from the reference map by orthology, which does not show that the pathway is active here.

[Interactions and regulation (reference wiring, genes placed by orthology)]
  Key: -> activation, -| inhibition, => induced expression, =| repressed expression, --- binding, -+- dissociation, ..> indirect effect, -/- lost interaction, ... state change.
  Orthophosphate is linked to phoR (relation type not given)
  phoR -> phoB (phosphorylation)
  phoB => GT360_06575 [ALP]
  Nitrate/Nitrite is linked to narQ (relation type not given)
  narQ -> GT360_19955 [narP]; GT360_20300 [narL] (phosphorylation)
  GT360_20300 [narL] =| frdA; GT360_14140 [frdB]; frdC; frdD
  Potassium cation is linked to envZ (relation type not given)
  envZ -> ompR (phosphorylation)
  ompR => GT360_16395 [ompF]
  cpxA -> GT360_01490 [cpxR] (phosphorylation)
  GT360_01490 [cpxR] => GT360_02735 [degP]
  csrA => barA
  barA -> uvrY (phosphorylation)
  Trimethylamine N-oxide is linked to torS (relation type not given)
  torS -> torR (phosphorylation)
  torR => torC; torA; torD
  Ubiquinone/Menaquinone/2-Demethylmenaquinone -| arcB
  arcB -> arcA (phosphorylation)
  glnD -> glnB
  glnB -> GT360_13910 [glnL]
  GT360_13910 [glnL] -> GT360_13915 [glnG] (phosphorylation)
  GT360_13915 [glnG] => GT360_13900 [glnA]
  Nitrogen is linked to GT360_13910 [glnL] (relation type not given)
  GT360_01940 [rpoN] => GT360_12145 [pilA]
  the complex of GT360_04675 [cheA] + GT360_01185 [mcp] group (GT360_01185 [mcp], GT360_01515 [mcp], GT360_02040 [mcp], GT360_02680 [mcp], GT360_03870 [mcp], GT360_04275 [mcp], GT360_05810 [mcp], GT360_06480 [mcp], GT360_06815 [mcp], GT360_08030 [mcp], GT360_09455 [mcp], GT360_09730 [mcp], GT360_10280 [mcp], GT360_14845 [mcp], GT360_15080 [mcp], GT360_16420 [mcp], GT360_16480 [mcp], GT360_16770 [mcp], GT360_18370 [mcp], GT360_20890 [mcp], GT360_21570 [mcp]) + GT360_04690 [cheW]/GT360_04695 [cheW] -> cheY/GT360_07610 [cheY]; cheB; GT360_05140 [cheV]/GT360_10635 [cheV]/GT360_16760 [cheV] (phosphorylation)
  cheB -| GT360_01185 [mcp] group (demethylation)
  GT360_10630 [cheR] -> GT360_01185 [mcp] group (methylation)
  CAI-1 is linked to GT360_05775 [cqsS] (relation type not given)
  GT360_05775 [cqsS] -> GT360_10220 [luxU] (phosphorylation)
  GT360_10220 [luxU] -> GT360_10225 [luxO] (phosphorylation)
  AI-2 is linked to GT360_20240 [luxP] (relation type not given)
  the complex of GT360_16245 [luxQ]/GT360_20235 [luxQ] + GT360_20240 [luxP] -> GT360_10220 [luxU] (phosphorylation)
  Tetrathionate is linked to GT360_03260 [ttrS] (relation type not given)
  GT360_03260 [ttrS] -> GT360_03255 [ttrR] (phosphorylation)
  GT360_04385 [flrA] => GT360_04390 [flrB]
  GT360_04390 [flrB] -> GT360_04395 [flrC]/GT360_14085 [flrC] (phosphorylation)
  GT360_01940 [rpoN] => GT360_04390 [flrB]
  flgM -| GT360_04660 [fliA]/GT360_13935 [fliA]

[Genes]
  phoR (GT360_03380): phosphate regulon sensor histidine kinase PhoR [K07636; EC 2.7.13.3]
  phoB (GT360_03375): phosphate regulon transcriptional regulatory protein PhoB [K07657]
  GT360_06575: alkaline phosphatase [K01077; EC 3.1.3.1]
  pstS (GT360_03385): phosphate ABC transporter substrate-binding protein PstS family protein [K02040]
  pstS (GT360_16210): phosphate ABC transporter substrate-binding protein PstS family protein [K02040]
  pstS (GT360_20450): phosphate ABC transporter substrate-binding protein PstS family protein [K02040]
  pstS (GT360_21130): phosphate ABC transporter substrate-binding protein PstS family protein [K02040]
  envZ (GT360_13730): two-component system sensor histidine kinase EnvZ [K07638; EC 2.7.13.3]
  ompR (GT360_13735): two-component system response regulator OmpR [K07659]
  GT360_16395: porin [K09476]
  cpxA (GT360_01485): envelope stress sensor histidine kinase CpxA [K07640; EC 2.7.13.3]
  GT360_01490: response regulator [K07662]
  GT360_02735: Do family serine endopeptidase [K04771; EC 3.4.21.107]
  GT360_08505: efflux RND transporter periplasmic adaptor subunit [K07798]
  GT360_08500: CusA/CzcA family heavy metal efflux RND transporter [K07787]
  GT360_04350: flagellin [K02406]
  GT360_04355: flagellin [K02406]
  GT360_04360: flagellin [K02406]
  GT360_10570: polar flagellin E [K02406]
  GT360_13970: Lateral flagellin [K02406]
  GT360_04660: FliA/WhiG family RNA polymerase sigma factor [K02405]
  GT360_13935: FliA/WhiG family RNA polymerase sigma factor [K02405]
  pomA (GT360_03725): flagellar motor protein PomA [K02556]
  motA (GT360_13930): flagellar motor stator protein MotA [K02556]
  torS (GT360_20210): TMAO reductase system sensor histidine kinase/response regulator TorS [K07647; EC 2.7.13.3]
  torR (GT360_14685): two-component system response regulator TorR [K07772]
  torC (GT360_09665): pentaheme c-type cytochrome TorC [K03532]
  torA (GT360_09660): trimethylamine-N-oxide reductase TorA [K07811; EC 1.7.2.3]
  torD (GT360_14680): molecular chaperone TorD [K03533]
  arcB (GT360_11725): aerobic respiration two-component sensor histidine kinase ArcB [K07648; EC 2.7.13.3]
  arcA (GT360_11715): two-component system response regulator ArcA [K07773]
  GT360_10420: transporter [K07793]
  GT360_19655: C4-dicarboxylate ABC transporter permease [K07793]
  GT360_19660: tripartite tricarboxylate transporter TctB family protein [K07794]
  GT360_10415: hypothetical protein [K07794]
  GT360_10410: tripartite tricarboxylate transporter substrate binding protein [K07795]
  GT360_19665: tripartite tricarboxylate transporter substrate binding protein [K07795]
  GT360_21040: heme
  dnaA (GT360_00010): chromosomal replication initiator protein DnaA [K02313]
  GT360_21365: D-alanyl-D-alanine dipeptidase [K08641; EC 3.4.13.22]
  citX (GT360_18365): citrate lyase holo-[acyl-carrier protein] synthase [K05964; EC 2.7.7.61]
  GT360_01405: anaerobic C4-dicarboxylate transporter [K07792]
  GT360_13255: anaerobic C4-dicarboxylate transporter [K07792]
  maeA (GT360_08765): oxaloacetate-decarboxylating malate dehydrogenase [K00027; EC 1.1.1.38]
  GT360_20300: response regulator [K07684]
  narQ (GT360_19960): nitrate/nitrite two-component system sensor histidine kinase NarQ [K07674; EC 2.7.13.3]
  GT360_19955: response regulator [K07685]
  frdA (GT360_14135): fumarate reductase (quinol) flavoprotein subunit [K00244; EC 1.3.5.1]
  GT360_14140: succinate dehydrogenase/fumarate reductase iron-sulfur subunit [K00245; EC 1.3.5.1]
  frdC (GT360_14145): fumarate reductase subunit FrdC [K00246]
  frdD (GT360_14150): fumarate reductase subunit FrdD [K00247]
  barA (GT360_02610): two-component sensor histidine kinase BarA [K07678; EC 2.7.13.3]
  uvrY (GT360_05705): UvrY/SirA/GacA family response regulator transcription factor [K07689]
  csrA (GT360_12300): carbon storage regulator CsrA [K03563]
  GT360_09360: response regulator [K07679; EC 2.7.13.3]
  GT360_20055: transporter substrate-binding domain-containing protein [K07679; EC 2.7.13.3]
  GT360_11405: Flp family type IVb pilin [K02651]
  GT360_20125: Flp family type IVb pilin [K02651]
  GT360_20195: Flp family type IVb pilin [K02651]
  cpaB (GT360_11390): Flp pilus assembly protein CpaB [K02279]
  cpaB (GT360_20185): Flp pilus assembly protein CpaB [K02279]
  GT360_11385: type II and III secretion system protein family protein [K02280]
  GT360_20180: general secretion pathway protein GspD [K02280]
  GT360_11360: AAA family ATPase [K02282]
  GT360_20170: chromosome partitioning protein ParA [K02282]
  GT360_11355: CpaF family protein [K02283; EC 7.4.2.8]
  GT360_20165: CpaF family protein [K02283; EC 7.4.2.8]
  GT360_11350: pilus assembly protein TadB [K12510]
  GT360_20160: pilus assembly protein TadB [K12510]
  GT360_11345: type II secretion system F family protein [K12511]
  GT360_20155: type II secretion system F family protein [K12511]
  glnD (GT360_10920): bifunctional uridylyltransferase/uridylyl-removing protein GlnD [K00990; EC 2.7.7.59]
  glnB (GT360_10815): nitrogen regulatory protein P-II [K04751]
  GT360_13910: nitrogen regulation protein NR(II) [K07708; EC 2.7.13.3]
  GT360_13915: nitrogen regulation protein NR(I) [K07712]
  GT360_13900: glutamate--ammonia ligase [K01915; EC 6.3.1.2]
  nifA (GT360_06420): nif-specific transcriptional activator NifA [K02584]
  GT360_18705: 3-oxoacid CoA-transferase subunit [K01034; EC 2.8.3.8, 2.8.3.9]
  GT360_18710: 3-oxoacid CoA-transferase subunit [K01035; EC 2.8.3.8, 2.8.3.9]
  GT360_18700: acetyl-CoA C-acyltransferase [K00626; EC 2.3.1.9]
  GT360_20015: acetyl-CoA C-acyltransferase [K00626; EC 2.3.1.9]
  GT360_01940: RNA polymerase factor sigma-54 [K03092]
  GT360_12145: prepilin-type N-terminal cleavage/methylation domain-containing protein [K02650]
  GT360_10630: methyltransferase domain-containing protein [K00575; EC 2.1.1.80]
  GT360_01185: HAMP domain-containing protein [K03406]
  GT360_01515: HAMP domain-containing protein [K03406]
  GT360_02040: methyl-accepting chemotaxis protein [K03406]
  GT360_02680: methyl-accepting chemotaxis protein [K03406]
  GT360_03870: HAMP domain-containing protein [K03406]
  GT360_04275: HAMP domain-containing protein [K03406]
  GT360_05810: methyl-accepting chemotaxis protein [K03406]
  GT360_06480: HAMP domain-containing protein [K03406]
  GT360_06815: HAMP domain-containing protein [K03406]
  GT360_08030: hypothetical protein [K03406]
  GT360_09455: HAMP domain-containing protein [K03406]
  GT360_09730: HAMP domain-containing protein [K03406]
  GT360_10280: hypothetical protein [K03406]
  GT360_14845: HAMP domain-containing protein [K03406]
  GT360_15080: chemotaxis protein [K03406]
  GT360_16420: PAS domain-containing protein [K03406]
  GT360_16480: HAMP domain-containing protein [K03406]
  GT360_16770: HAMP domain-containing protein [K03406]
  GT360_18370: HAMP domain-containing protein [K03406]
  GT360_20890: HAMP domain-containing protein [K03406]
  GT360_21570: HAMP domain-containing protein [K03406]
  GT360_04690: chemotaxis protein CheW [K03408]
  GT360_04695: chemotaxis protein CheW [K03408]
  GT360_04675: chemotaxis protein CheA [K03407; EC 2.7.13.3]
  cheY (GT360_04665): chemotaxis protein CheY [K03413]
  GT360_07610: response regulator [K03413]
  cheB (GT360_04680): chemotaxis-specific protein-glutamate methyltransferase CheB [K03412; EC 3.1.1.61, 3.5.1.44]
  GT360_05140: response regulator [K03415]
  GT360_10635: response regulator [K03415]
  GT360_16760: response regulator [K03415]
  GT360_20240: substrate-binding domain-containing protein [K10910]
  GT360_16245: response regulator [K10909; EC 2.7.13.3, 3.1.3.-]
  GT360_20235: response regulator [K10909; EC 2.7.13.3, 3.1.3.-]
  GT360_05775: response regulator [K10916; EC 2.7.13.3, 3.1.3.-]
  GT360_10220: hypothetical protein [K10911]
  GT360_10225: response regulator [K10912]
  GT360_12090: TetR family transcriptional regulator [K10913]
  GT360_08335: TRAP transporter large permease subunit [K11690]
  GT360_03260: PhnD/SsuA/transferrin family substrate-binding protein [K13040; EC 2.7.13.3]
  GT360_03255: response regulator [K13041]
  GT360_04385: AAA domain-containing protein [K10941]
  GT360_04390: PAS domain-containing protein [K10942; EC 2.7.13.3]
  GT360_04395: response regulator [K10943]
  GT360_14085: AAA domain-containing protein [K10943]
  GT360_16565: response regulator [K19691; EC 2.7.13.3]
  GT360_17575: response regulator [K19691; EC 2.7.13.3]
  crp (GT360_01545): cAMP-activated global transcriptional regulator CRP [K10914]
  GT360_19875: cyclic nucleotide-binding domain-containing protein [K10914]
  GT360_21625: cyclic nucleotide-binding domain-containing protein [K10914]
  glsB (GT360_02105): glutaminase [K01425; EC 3.5.1.2]
  petA (GT360_02760): ubiquinol-cytochrome c reductase iron-sulfur subunit [K00411; EC 7.1.1.8]
  GT360_02765: cytochrome b [K00412]
  GT360_02770: cytochrome c1 [K00413]
  ccoN (GT360_07350): cytochrome-c oxidase, cbb3-type subunit I [K00404; EC 7.1.1.9]
  ccoO (GT360_07355): cytochrome-c oxidase, cbb3-type subunit II [K00405]
  GT360_07360: CcoQ/FixQ family Cbb3-type cytochrome c oxidase assembly chaperone [K00407]
  ccoP (GT360_07365): cytochrome-c oxidase, cbb3-type subunit III [K00406]
  GT360_08425: cytochrome ubiquinol oxidase subunit I [K00425; EC 7.1.1.7]
  cydA (GT360_18940): cytochrome ubiquinol oxidase subunit I [K00425; EC 7.1.1.7]
  cydB (GT360_08420): cytochrome d ubiquinol oxidase subunit II [K00426; EC 7.1.1.7]
  cydB (GT360_18935): cytochrome d ubiquinol oxidase subunit II [K00426; EC 7.1.1.7]
  cydX (GT360_18930): cytochrome bd-I oxidase subunit CydX [K00424; EC 7.1.1.7]
  tolC (GT360_02695): outer membrane channel protein TolC [K12340]
  GT360_16590: TolC family protein [K12340]
  GT360_18730: TolC family outer membrane protein [K12340]
  GT360_13455: sugar transporter [K01991]
  GT360_09910: low molecular weight phosphotyrosine protein phosphatase [K25307; EC 3.1.3.48]
  GT360_15135: cellulase family glycosylhydrolase [K01179; EC 3.2.1.4]
  GT360_16615: glycosyl hydrolase [K01179; EC 3.2.1.4]
  GT360_16595: response regulator [K20973; EC 2.7.13.3]
  GT360_08880: response regulator [K20974; EC 2.7.13.3]
  GT360_20735: response regulator [K20974; EC 2.7.13.3]
  flgM (GT360_10645): flagellar biosynthesis anti-sigma factor FlgM [K02398]
  flgM (GT360_14045): flagellar biosynthesis anti-sigma factor FlgM [K02398]

Name of this pathway: Two-component system - Vibrio astriarenae
KEGG pathway vas02020
Class: Environmental Information Processing > Signal transduction

Two-component signal transduction systems enable bacteria to sense, respond, and adapt to changes in their environment or in their intracellular state. Each two-component system consists of a sensor protein-histidine kinase (HK) and a response regulator (RR). In the prototypical two-component pathway, the sensor HK phosphorylates its own conserved His residue in response to a signal(s) in the environment. Subsequently, the phosphoryl group of HK is transferred onto a specific Asp residue on the RR. The activated RR can then effect changes in cellular physiology, often by regulating gene expression. Two-component pathways thus often enable cells to sense and respond to stimuli by inducing changes in transcription.
